(S)-3-hydroxy-3-methylglutaryl-CoA degradation in Pseudomonas segetis

Class: Metabolic intermediate metabolism. Proteins placed by automatic annotation (unreviewed entries).

Sub-pathway: acetoacetate from (S)-3-hydroxy-3-methylglutaryl-CoA
Step 1 of 1: hydroxymethylglutaryl-CoA lyase (EC 4.1.3.4). Genes: SAMN05216255_4049 (A0A239IVT1)
  (3S)-3-hydroxy-3-methylglutaryl-CoA = acetoacetate + acetyl-CoA [RHEA:24404]
